A KEGG organism pathway
Organism: Thermodesulfobacterium geofontis (Prokaryotes > Bacteria > Thermodesulfobacteriota > Thermodesulfobacterium)
Derived from the reference map by orthology, which does not show that the pathway is active here.

## Reaction sequence 1
(1) UDP-glucose => UDP-glucuronate. UDP-glucose + H2O + 2 NAD+ <=> UDP-glucuronate + 2 NADH + 2 H+ (R00286, EC 1.1.1.22). Catalysed by UDPglucose 6-dehydrogenase: TOPB45_1499.
(2) UDP-glucuronate <=> UDP-D-galacturonate (R01385, EC 5.1.3.6). Catalysed by UDP-glucuronate 4-epimerase: TOPB45_0660.

This pathway is Ascorbate and aldarate metabolism - Thermodesulfobacterium geofontis.
KEGG pathway top00053
Class: Metabolism > Carbohydrate metabolism

## Modules complete in this genome
  UDP-GlcA/GalA biosynthesis, UDP-Glc => UDP-GlcA => UDP-GalA (M00999)
